Protein biosynthesis > mRNA quality control > NMD Nonsense-Mediated Decay > SMG1C protein kinase complex > component SMG9
Cucumis sativus L., MapMan bin assignment (PLAZA 5.0)

Identifier: 17.3.2.2.3
Parent bin: Protein biosynthesis > mRNA quality control > NMD Nonsense-Mediated Decay > SMG1C protein kinase complex

Genes assigned to this bin (1):
- CsaV3_3G015700
